Peptidoglycan recycling in Colwellia ponticola

Class: Cell wall biogenesis. Proteins placed by automatic annotation (unreviewed entries).

Member: anhydro-N-acetylmuramic acid kinase (EC 2.7.1.170). Genes: anmK (FCS21_02865, A0A8H2JQ83)
  1,6-anhydro-N-acetyl-beta-muramate + ATP + H2O = N-acetyl-D-muramate 6-phosphate + ADP + H(+) [RHEA:24952]
Member: N-acetylmuramic acid 6-phosphate etherase (EC 4.2.1.126). Genes: murQ (FCS21_15100, A0A8H2JJK8)
  N-acetyl-D-muramate 6-phosphate + H2O = N-acetyl-D-glucosamine 6-phosphate + (R)-lactate [RHEA:26410]
Member: UDP-N-acetylmuramate L-alanyl-gamma-D-glutamyl-meso-2,6-diaminoheptanedioate ligase (EC 6.3.2.45). Genes: mpl (FCS21_11925, A0A8H2PL59)
  UDP-N-acetyl-alpha-D-muramate + L-alanyl-gamma-D-glutamyl-meso-2,6-diaminopimelate + ATP = UDP-N-acetyl-alpha-D-muramoyl-L-alanyl-gamma-D-glutamyl-meso-2,6-diaminopimelate + ADP + phosphate + H(+) [RHEA:29563]
